One subsystem of EMBL GEMs Bifidobacterium callitrichos DSM 23973, a genome-scale metabolic model of Bifidobacterium callitrichos DSM 23973: 11 reactions and 8 genes.
The model file names no subsystems; reactions are grouped by the subsystem or pathway that their identifiers have in BiGG, VMH, KEGG or MetaCyc, so a group may be only a fragment of its pathway.

reaction | equation | compartment | EC | gene rule | PMID
Glucose 6-phosphate dehydrogenase | D-Glucose 6-phosphate + NADP+ ⇌ 6-phospho-D-glucono-1,5-lactone + H+ + NADPH | cytosol | 1.1.1.49 | WP_043167359.1 | -
6-phosphogluconolactonase | 6-phospho-D-glucono-1,5-lactone + H2O → 6-Phospho-D-gluconate + H+ | cytosol | 3.1.1.31 | WP_043167363.1 | -
6-phosphogluconate dehydratase | 6-Phospho-D-gluconate → 2-Dehydro-3-deoxy-D-gluconate 6-phosphate + H2O | cytosol | 4.2.1.12 | WP_052118933.1 | -
2-dehydro-3-deoxy-phosphogluconate aldolase | 2-Dehydro-3-deoxy-D-gluconate 6-phosphate → Glyceraldehyde 3-phosphate + Pyruvate | cytosol | 4.1.2.55 | - | -
Transaldolase | Glyceraldehyde 3-phosphate + Sedoheptulose 7-phosphate ⇌ D-Erythrose 4-phosphate + D-Fructose 6-phosphate | cytosol | 2.2.1.2 | WP_043163737.1 | -
Transketolase | Alpha-D-Ribose 5-phosphate + D-Xylulose 5-phosphate ⇌ Glyceraldehyde 3-phosphate + Sedoheptulose 7-phosphate | cytosol | 2.2.1.1 | - | -
Phosphofructokinase (s7p) | ATP + Sedoheptulose 7-phosphate → ADP + H+ + Sedoheptulose 1,7-bisphosphate | cytosol | 2.7.1.11 | - | -
Sedoheptulose-bisphosphatase | H2O + Sedoheptulose 1,7-bisphosphate → Phosphate + Sedoheptulose 7-phosphate | cytosol | 3.1.3.37 | - | -
Phosphogluconate dehydrogenase | 6-Phospho-D-gluconate + NADP+ → CO2 + NADPH + D-Ribulose 5-phosphate | cytosol | 1.1.1.44 | WP_043166848.1 or gnd | -
Ribulose 5-phosphate 3-epimerase | D-Ribulose 5-phosphate ⇌ D-Xylulose 5-phosphate | cytosol | 5.1.3.1 | WP_043166536.1 | -
Ribose-5-phosphate isomerase | Alpha-D-Ribose 5-phosphate ⇌ D-Ribulose 5-phosphate | cytosol | 5.3.1.6 | rpiA | -

Genes: WP_052118933.1, WP_043167359.1, WP_043166848.1, gnd, WP_043167363.1, WP_043166536.1, rpiA, WP_043163737.1

Subsystem: Pentose phosphate pathway